A KEGG organism pathway
Organism: Fluviibacter phosphoraccumulans (Prokaryotes > Bacteria > Betaproteobacteria > Fluviibacter)
Projected from a reference pathway through KEGG orthologs, so not all of it need apply to this organism.
Only part of this genome's gene assignments is listed here.

## Interactions and regulation (reference wiring, genes placed by orthology)
Key: -> activation, -| inhibition, => induced expression, =| repressed expression, --- binding, -+- dissociation, ..> indirect effect, -/- lost interaction, ... state change.
Orthophosphate is linked to phoR (relation type not given)
phoR -> phoB (phosphorylation)
Nitrate/Nitrite is linked to narX (relation type not given)
narX -> narL (phosphorylation)
narL => narG; narH; narI
Potassium cation is linked to SHINM1_011730 [envZ]/SHINM1_013850 [envZ] (relation type not given)
SHINM1_011730 [envZ]/SHINM1_013850 [envZ] -> ompR_1 group (ompR_1, ompR_2, risA, ompR_3) (phosphorylation)
Copper is linked to cusS (relation type not given)
cusS -> copR (phosphorylation)
Nitrogen is linked to ntrB and SHINM1_020090 [ntrY] (relation type not given)
SHINM1_020090 [ntrY] -> ntrX (phosphorylation)
ntrB -> ntrC (phosphorylation)
ntrC => glnA
Succinate/(S)-Malate/L-Aspartate is linked to SHINM1_003160 [dctB] (relation type not given)
SHINM1_003160 [dctB] -> dctD (phosphorylation)
rpoN_2 => pilE

## Genes
narG (SHINM1_007130): respiratory nitrate reductase subunit [K00370; EC 1.7.5.1, 1.7.99.-]
narH (SHINM1_007140): respiratory nitrate reductase subunit [K00371; EC 1.7.5.1, 1.7.99.-]
narI (SHINM1_007160): nitrate reductase subunit gamma [K00374; EC 1.7.5.1, 1.7.99.-]
ccoN (SHINM1_012420): cytochrome c oxidase, cbb3-type subunit I [K00404; EC 7.1.1.9]
fixP (SHINM1_012390): cytochrome c oxidase cbb3-type subunit III [K00406]
petA (SHINM1_003030): ubiquinol-cytochrome c reductase iron-sulfur subunit [K00411; EC 7.1.1.8]
petC (SHINM1_003050): ubiquinol-cytochrome c reductase cytochrome c1 subunit [K00413]
cydA (SHINM1_012250): cytochrome d ubiquinol oxidase subunit I [K00425; EC 7.1.1.7]
SHINM1_015440: cytochrome ubiquinol oxidase subunit I [K00425; EC 7.1.1.7]
cydB (SHINM1_012260): cytochrome d ubiquinol oxidase subunit II [K00426; EC 7.1.1.7]
SHINM1_015430: quinol oxidase subunit II protein [K00426; EC 7.1.1.7]
SHINM1_011740: thiolase [K00626; EC 2.3.1.9]
glnD (SHINM1_011350): bifunctional uridylyltransferase/uridylyl-removing enzyme [K00990; EC 2.7.7.59]
SHINM1_004950: lyase [K01644; EC 4.1.3.34]
glnA (SHINM1_000680): glutamine synthetase [K01915; EC 6.3.1.2]
dnaA (SHINM1_020240): chromosomal replication initiator protein [K02313]
pilE (SHINM1_012990): type IV pilus assembly protein PilA [K02650]
pilH (SHINM1_021840): twitching motility two-component system response regulator PilH [K02658]
rpoN_2 (SHINM1_020690): RNA polymerase sigma-54 factor [K03092]
SHINM1_009800: peptidase [K04771; EC 3.4.21.107]
phoR (SHINM1_000930): phosphate regulon sensor histidine kinase PhoR [K07636; EC 2.7.13.3]
SHINM1_011730: hypothetical protein [K07638; EC 2.7.13.3]
SHINM1_013850: hypothetical protein [K07638; EC 2.7.13.3]
cusS (SHINM1_005960): two-component sensor histidine kinase [K07644; EC 2.7.13.3]
phoB (SHINM1_000940): two-component system, OmpR family, phosphate regulon response regulator PhoB [K07657]
ompR_1 (SHINM1_003530): two-component system, OmpR family, phosphate regulon response regulator OmpR [K07659]
ompR_2 (SHINM1_011720): two-component system, OmpR family, phosphate regulon response regulator OmpR [K07659]
risA (SHINM1_013840): two-component system, OmpR family, phosphate regulon response regulator OmpR [K07659]
ompR_3 (SHINM1_014590): two-component system, OmpR family, phosphate regulon response regulator OmpR [K07659]
copR (SHINM1_005950): two-component system, OmpR family, copper resistance phosphate regulon response regulator CusR [K07665]
narX (SHINM1_007090): histidine kinase [K07673; EC 2.7.13.3]
narL (SHINM1_007080): two-component system, NarL family, nitrate/nitrite response regulator NarL [K07684]
ntrB (SHINM1_000690): signal transduction histidine kinase [K07708; EC 2.7.13.3]
ntrC (SHINM1_000700): two-component system, NtrC family, nitrogen regulation response regulator GlnG [K07712]
mdtC (SHINM1_010020): multidrug efflux pump [K07789]
SHINM1_017600: hypothetical protein [K09474; EC 3.1.3.2]
SHINM1_003160: two-component sensor histidine kinase [K10125; EC 2.7.13.3]
dctD (SHINM1_003170): two-component system, NtrC family, C4-dicarboxylate transport response regulator DctD [K10126]
SHINM1_009190: C4-dicarboxylate ABC transporter [K11690]
solI (SHINM1_002780): acyl-homoserine-lactone synthase [K13061; EC 2.3.1.184]
SHINM1_020090: two-component sensor histidine kinase [K13598; EC 2.7.13.3]
ntrX (SHINM1_020080): two-component system, NtrC family, nitrogen regulation response regulator NtrX [K13599]
ptpA (SHINM1_009610): phosphotyrosine protein phosphatase [K25307; EC 3.1.3.48]

The pathway described above: Two-component system - Fluviibacter phosphoraccumulans
KEGG pathway fpho02020
Class: Environmental Information Processing > Signal transduction
